Tartrate degradation in Marivivens niveibacter

Class: Carbohydrate acid metabolism. Proteins placed by automatic annotation (unreviewed entries).

Sub-pathway: 2-hydroxy-3-oxosuccinate from L-tartrate
Step 1 of 1: tartrate dehydrogenase (EC 1.1.1.93); tartrate decarboxylase (EC 4.1.1.73); D-malate dehydrogenase (decarboxylating) (EC 1.1.1.83). Genes: BVC71_01980 (A0A251X1M4)
  (2R,3S)-tartrate + NAD(+) = 2-hydroxy-3-oxosuccinate + NADH + H(+) [RHEA:16457]
  tartrate + NAD(+) = 2-hydroxy-3-oxosuccinate + NADH + H(+) [RHEA:18853]
  (2R,3R)-tartrate + NAD(+) = 2-hydroxy-3-oxosuccinate + NADH + H(+) [RHEA:15209]
  (2R,3R)-tartrate + H(+) = (R)-glycerate + CO2 [RHEA:13317]
  (R)-malate + NAD(+) = pyruvate + CO2 + NADH [RHEA:18365]
